Organism: Sus scrofa

Inferred computationally, by protein orthology, from the curated human pathway; names of forms and residue numbers follow that pathway's proteins.

Steps, following the curated links (steps without a link are placed after those that make their inputs):

Step 1. Recruitment of GRB2:SOS to p-5Y-LAT
Inputs: p-SHC1:GRB2:SOS [cytosol] + p-5Y-LAT-2 [plasma membrane]
Outputs: p-5Y-LAT:p-SHC1:GRB2:SOS1 [plasma membrane]
Where:
  p-SHC1:GRB2:SOS = complex of phospho-SHC1(111-583) {O4'-phospho-L-tyrosine at 239, O4'-phospho-L-tyrosine at 240, O4'-phospho-L-tyrosine at 317}, GRB2-1:SOS1
  GRB2-1:SOS1 = complex of SOS1, GRB2-1
  p-5Y-LAT-2: with O4'-phospho-L-tyrosine at 127, O4'-phospho-L-tyrosine at 132, O4'-phospho-L-tyrosine at 171, O4'-phospho-L-tyrosine at 191, O4'-phospho-L-tyrosine at 226
  p-5Y-LAT:p-SHC1:GRB2:SOS1 = complex of p-SHC1:GRB2:SOS, p-5Y-LAT-2
PMID: 8493579, 8663278, 10811803, 20610546
Follows, from another pathway: Interaction of GRB2:SOS complex with p-SHC1
Followed by: step 2, step 4
Leads on, in another pathway, to: RAS GEFs promote RAS nucleotide exchange

Step 2. Recruitment of GADS:SLP-76 to p-5Y-LAT
Inputs: GADS:SLP76 [cytosol] + p-5Y-LAT:p-SHC1:GRB2:SOS1 [plasma membrane]
Outputs: p-5Y-LAT:p-SHC1:GRB2:SOS1:GADS:SLP76 [plasma membrane]
Where:
  GADS:SLP76 = complex of LCP2, GRAP2
  p-5Y-LAT:p-SHC1:GRB2:SOS1:GADS:SLP76 = complex of GADS:SLP76, p-5Y-LAT:p-SHC1:GRB2:SOS1
PMID: 11607830, 12496416, 16467851, 15065860, 10224278, 11390650, 10021361
Followed by: step 3
Leads on, in another pathway, to: Phosphorylation of SLP-76 by p-SYK

Step 3. Recruitment of PLC-gamma to SLP-76 and p-5Y-LAT
Inputs: p-5Y-LAT:p-SHC1:GRB2:SOS1:GADS:SLP76 [plasma membrane] + PLC gamma1,2 [cytosol]
Outputs: p-5Y-LAT:p-SHC1:GRB2:SOS1:GADS:SLP76:PLCG [plasma membrane]
Where:
  PLC gamma1,2 = any of PLCG1, PLCG2
  p-5Y-LAT:p-SHC1:GRB2:SOS1:GADS:SLP76:PLCG = complex of p-5Y-LAT:p-SHC1:GRB2:SOS1:GADS:SLP76, PLC gamma1,2
PMID: 20484116, 9830044, 12471105, 12496416, 15065860, 10811803, 16081816, 11390650, 12640123

Step 4. SOS mediated nucleotide exchange of RAS (SHC)
Inputs: GTP [cytosol] + p21 RAS:GDP [plasma membrane]
Outputs: GDP [cytosol] + p21 RAS:GTP [plasma membrane]
Enzyme or catalyst: p-5Y-LAT:p-SHC1:GRB2:SOS1 [plasma membrane], guanyl-nucleotide exchange factor activity (active unit: SOS1)
Where:
  p21 RAS:GDP = complex of GDP, mature p21 RAS
  mature p21 RAS = any of S-Farn-Me-PalmS KRAS4A, S-Farn-Me PalmS NRAS, S-Farn-Me-2xPalmS HRAS
  S-Farn-Me-PalmS KRAS4A: with S-farnesyl-L-cysteine methyl ester at 186, S-palmitoyl-L-cysteine at 180
  S-Farn-Me PalmS NRAS: with S-farnesyl-L-cysteine methyl ester at 186, S-palmitoyl-L-cysteine at 181
  S-Farn-Me-2xPalmS HRAS: with S-farnesyl-L-cysteine methyl ester at 186, S-palmitoyl-L-cysteine at 181, S-palmitoyl-L-cysteine at 184
  p21 RAS:GTP = complex of GTP, mature p21 RAS
PMID: 9690470

Step 5. PI3K phosphorylates PIP2 to PIP3
Inputs: PIP2 [plasma membrane] + ATP [cytosol]
Outputs: ADP [cytosol] + PIP3 [plasma membrane]
Enzyme or catalyst: DAP12 Receptors:p-DAP12:p-6Y-SYK:PI3K [plasma membrane], 1-phosphatidylinositol-4,5-bisphosphate 3-kinase activity (active unit: PI3K) (EC 2.7.1.153)
Where:
  PIP2 = 1-phosphatidyl-1D-myo-inositol 4,5-bisphosphate(5-)
  PIP3 = 1-phosphatidyl-1D-myo-inositol 3,4,5-trisphosphate(7-)
  DAP12 Receptors:p-DAP12:p-6Y-SYK:PI3K = complex of PI3K, DAP12 receptors:p-Y91,Y102-DAP12 dimer, p-6Y-SYK
  PI3K = complex of PI3K-regulatory subunit, PI3K-catalytic subunit
  PI3K-regulatory subunit = any of PIK3R1, PIK3R2
  PI3K-catalytic subunit = any of PIK3CA, PIK3CB
  DAP12 receptors:p-Y91,Y102-DAP12 dimer = complex of DAP12 receptors, p-Y91,Y102-DAP12 dimer, FYN,LCK
  DAP12 receptors = any of CD94:NKG2C:HLA-E, NKG2D dimer, TREM2
  CD94:NKG2C:HLA-E = complex of CD94:NKG2C, HLA-E
  CD94:NKG2C = complex of LOC100523789, KLRD1
  HLA-E = complex of Ghost homologue of HLA class I histocompatibility antigen, E alpha chain precursor, B2M(21-119)
  NKG2D dimer = complex of 2 KLRK1
  p-Y91,Y102-DAP12 dimer = complex of 2 Ghost homologue of p-Y91,Y102-TYROBP
  FYN,LCK = any of FYN, LCK
  p-6Y-SYK: with O4'-phospho-L-tyrosine at 348, O4'-phospho-L-tyrosine at 352, O4'-phospho-L-tyrosine at 525, O4'-phospho-L-tyrosine at 526, O4'-phospho-L-tyrosine at 131, O4'-phospho-L-tyrosine at 323
PMID: 9192891, 9695188, 9430633, 15536084, 12660731
Followed by: step 6

Step 6. Recruitment of VAV and BTK to p-SLP-76
Inputs: BTK [cytosol] + p-5Y-LAT:p-SHC1:GRB2:SOS1:GADS:p-Y113,Y128,Y145-SLP-76:PLCG [plasma membrane] + VAV2 [cytosol] + PIP3 [plasma membrane]
Outputs: p-5Y-LAT:GRB2:SOS1:GADS:p-Y113,Y128,Y145-SLP-76:PLCG:VAV:BTK:PIP3 [plasma membrane]
Where:
  p-5Y-LAT:p-SHC1:GRB2:SOS1:GADS:p-Y113,Y128,Y145-SLP-76:PLCG = complex of PLC gamma1,2, GADS:p-Y113,Y128,Y145-SLP-76, p-5Y-LAT:p-SHC1:GRB2:SOS1
  GADS:p-Y113,Y128,Y145-SLP-76 = complex of GRAP2, phospho-LCP2
  phospho-LCP2: with O4'-phospho-L-tyrosine at 113, O4'-phospho-L-tyrosine at 128, O4'-phospho-L-tyrosine at 145
  p-5Y-LAT:GRB2:SOS1:GADS:p-Y113,Y128,Y145-SLP-76:PLCG:VAV:BTK:PIP3 = complex of BTK, p-5Y-LAT:p-SHC1:GRB2:SOS1:GADS:p-Y113,Y128,Y145-SLP-76:PLCG, VAV2, PIP3
PMID: 21659545, 10934226, 15365099, 12640123

Step 7. Phosphorylation of PLC-gamma by p-BTK/p-SYK
Inputs: 4 ATP [cytosol] + p-5Y-LAT:GRB2:SOS1:GADS:p-3Y-SLP-76:PLCG:VAV:p-Y223,Y551-BTK [plasma membrane]
Outputs: 4 ADP [cytosol] + p-5Y-LAT:GRB2:SOS:GADS:p-3Y-SLP-76:p-2Y-BTK:VAV:p-PLCG [plasma membrane]
Enzyme or catalyst: p-5Y-LAT:GRB2:SOS1:GADS:p-3Y-SLP-76:PLCG:VAV:p-Y223,Y551-BTK [plasma membrane], protein tyrosine kinase activity (active unit: p-SYK,p-BTK) (EC 2.7.10.2)
Where:
  p-5Y-LAT:GRB2:SOS1:GADS:p-3Y-SLP-76:PLCG:VAV:p-Y223,Y551-BTK = complex of p-5Y-LAT:p-SHC1:GRB2:SOS1:GADS:p-Y113,Y128,Y145-SLP-76:PLCG, p-Y223,Y551-BTK, VAV2, PIP3
  p-Y223,Y551-BTK: with O4'-phospho-L-tyrosine at 223, O4'-phospho-L-tyrosine at 551
  p-5Y-LAT:GRB2:SOS:GADS:p-3Y-SLP-76:p-2Y-BTK:VAV:p-PLCG = complex of p-Y223,Y551-BTK, VAV2, PIP3, p-5Y-LAT:p-SHC1:GRB2:SOS1:GADS:p-Y113,Y128,Y145-SLP-76:p-PLCG
  p-5Y-LAT:p-SHC1:GRB2:SOS1:GADS:p-Y113,Y128,Y145-SLP-76:p-PLCG = complex of p-4Y-PLCG, GADS:p-Y113,Y128,Y145-SLP-76, p-5Y-LAT:p-SHC1:GRB2:SOS1
  p-4Y-PLCG = any of phospho-PLCG2 {O4'-phospho-L-tyrosine at 753, O4'-phospho-L-tyrosine at 759, O4'-phospho-L-tyrosine at 1217, O4'-phospho-L-tyrosine at 1197}, phospho-PLCG1 {O4'-phospho-L-tyrosine at 472, O4'-phospho-L-tyrosine at 771, O4'-phospho-L-tyrosine at 783, O4'-phospho-L-tyrosine at 1253}
PMID: 15184383, 11507089, 1708307, 8657103, 21659545
Followed by: step 8

Step 8. Release of p-PLCG1
Inputs: p-5Y-LAT:GRB2:SOS:GADS:p-3Y-SLP-76:p-2Y-BTK:VAV:p-PLCG
Outputs: p-4Y-PLCG + p-5Y-LAT:GRB2:SOS:GADS:p-3Y-SLP-76:p-2Y-BTK:VAV
Takes place in: plasma membrane
Where:
  p-5Y-LAT:GRB2:SOS:GADS:p-3Y-SLP-76:p-2Y-BTK:VAV = complex of GADS:p-Y113,Y128,Y145-SLP-76, p-Y223,Y551-BTK, VAV2, PIP3, p-5Y-LAT:p-SHC1:GRB2:SOS1
PMID: 2374928, 11048639, 12911816

Step 9. Activation of RAC1 by VAV2/3
Inputs: GTP [cytosol] + RAC1:GDP [cytosol]
Outputs: GDP [cytosol] + RAC1:GTP [plasma membrane]
Enzyme or catalyst: p-5Y-LAT:PLCG1:GADS:p-3Y-SLP-76:BTK:p-VAV [plasma membrane], guanyl-nucleotide exchange factor activity (active unit: phospho-VAV2)
Where:
  RAC1:GDP = complex of GDP, RAC1
  RAC1:GTP = complex of RAC1, GTP
  p-5Y-LAT:PLCG1:GADS:p-3Y-SLP-76:BTK:p-VAV = complex of BTK, p-5Y-LAT:p-SHC1:GRB2:SOS1:GADS:p-Y113,Y128,Y145-SLP-76:PLCG, phospho-VAV2, PIP3
  phospho-VAV2: with O4'-phospho-L-tyrosine at 172
PMID: 10744696, 11094073

Participating genes (26): A0A5K1UB41, B2M, BTK, FYN, GRAP2, GRB2, HRAS, KLRD1, KLRK1, KRAS, LAT, LCK, LCP2, LOC100523789, NRAS, PIK3CB, PIK3R1, PIK3R2, PLCG1, PLCG2, RAC1, SHC1, SOS1, SYK, TREM2, VAV2

Name of the pathway: DAP12 signaling
Reactome R-SSC-2424491

Parent pathway: DAP12 interactions

PMID: 17220916, 17110943, 15884055